Organism: Gossypium hirsutum
Source: MapMan bin assignment (PLAZA 5.0)

Genes assigned to this bin (2):
- Gohir.A10G214200
- Gohir.D10G223000

MapMan bin: Cell cycle organisation > cytokinesis > cell-plate formation > phragmoplastin-interacting factor (PHIP1)
Identifier: 13.4.2.7
Parent bin: Cell cycle organisation > cytokinesis > cell-plate formation
